Pyridoxine 5'-phosphate biosynthesis in Pteropus alecto

Class: Cofactor biosynthesis. Proteins placed by automatic annotation (unreviewed entries).

Sub-pathway: pyridoxine 5'-phosphate from D-erythrose 4-phosphate
Step 3 of 5: phosphoserine transaminase (EC 2.6.1.52). Genes: PAL_GLEAN10021119 (L5K6D1)
  O-phospho-L-serine + 2-oxoglutarate = 3-phosphooxypyruvate + L-glutamate [RHEA:14329]
